Organism: Allotamlana fucoidanivorans. Proteins placed by automatic annotation (unreviewed entries).

Member: UDP-3-O-(3-hydroxymyristoyl)glucosamine N-acyltransferase (EC 2.3.1.191). Genes: lpxD (FGF67_11475, A0A5C4SIK6), lpxD (FGF67_02105, A0A5C4SS46)
  a UDP-3-O-[(3R)-3-hydroxyacyl]-alpha-D-glucosamine + a (3R)-hydroxyacyl-[ACP] = a UDP-2-N,3-O-bis[(3R)-3-hydroxyacyl]-alpha-D-glucosamine + holo-[ACP] + H(+) [RHEA:53836]

Pathway: LPS lipid A biosynthesis (bacterial outer membrane biogenesis) in Allotamlana fucoidanivorans.
